Pyruvate oxidation in Planktothrix agardhii No.976

Genome GCF_904830935.1 (Cyanobacteriota); 7 of 10 orthologous groups present.

- AcoB, Pyruvate/2-oxoglutarate/acetoin dehydrogenase complex, dehydrogenase (E1) component, beta subunit (COG0022; EC 1.2.4.1): NMG88_RS04885 (WP_042152305.1, 326 aa)
  N(6)-[(R)-lipoyl]-L-lysyl-[protein] + pyruvate + H(+) = N(6)-[(R)-S(8)-acetyldihydrolipoyl]-L-lysyl-[protein] + CO2
- AceF, Pyruvate/2-oxoglutarate dehydrogenase complex, dihydrolipoamide acyltransferase (E2) component (COG0508; EC 2.3.1.12): NMG88_RS18155 (WP_227350443.1, 419 aa)
  N(6)-[(R)-dihydrolipoyl]-L-lysyl-[protein] + acetyl-CoA = N(6)-[(R)-S(8)-acetyldihydrolipoyl]-L-lysyl-[protein] + CoA
- PorA, Pyruvate:ferredoxin oxidoreductase or related 2-oxoacid:ferredoxin oxidoreductase, alpha subunit (COG0674; EC 1.2.7.1): NMG88_RS12040 (WP_254035447.1, 1232 aa)
  2 oxidized [2Fe-2S]-[ferredoxin] + pyruvate + CoA = 2 reduced [2Fe-2S]-[ferredoxin] + acetyl-CoA + CO2 + H(+)
- PorB, Pyruvate:ferredoxin oxidoreductase or related 2-oxoacid:ferredoxin oxidoreductase, beta subunit (COG1013; EC 1.2.7.1): NMG88_RS12040 (WP_254035447.1, 1232 aa)
  2 oxidized [2Fe-2S]-[ferredoxin] + pyruvate + CoA = 2 reduced [2Fe-2S]-[ferredoxin] + acetyl-CoA + CO2 + H(+)
- PorG, Pyruvate:ferredoxin oxidoreductase or related 2-oxoacid:ferredoxin oxidoreductase, gamma subunit (COG1014; EC 1.2.7.1): NMG88_RS12040 (WP_254035447.1, 1232 aa)
  2 oxidized [2Fe-2S]-[ferredoxin] + pyruvate + CoA = 2 reduced [2Fe-2S]-[ferredoxin] + acetyl-CoA + CO2 + H(+)
- AcoA, TPP-dependent pyruvate or acetoin dehydrogenase subunit alpha (COG1071; EC 1.2.4.1): NMG88_RS09400 (WP_042155681.1, 343 aa)
  N(6)-[(R)-lipoyl]-L-lysyl-[protein] + pyruvate + H(+) = N(6)-[(R)-S(8)-acetyldihydrolipoyl]-L-lysyl-[protein] + CO2
- PorD, Pyruvate:ferredoxin oxidoreductase or related 2-oxoacid:ferredoxin oxidoreductase, delta subunit (COG1144; EC 1.2.7.1): NMG88_RS12040 (WP_254035447.1, 1232 aa)
  2 oxidized [2Fe-2S]-[ferredoxin] + pyruvate + CoA = 2 reduced [2Fe-2S]-[ferredoxin] + acetyl-CoA + CO2 + H(+)
Not found in this genome: PflD (COG1882), AceE (COG2609), PDC1 (COG3961)
